RNA processing > pre-mRNA splicing > spliceosome-associated non-snRNP MOS4-associated complex (MAC) > associated components > component SYF2
Medicago truncatula, MapMan bin assignment (PLAZA 5.0)

Identifier: 16.2.5.2.7
Parent bin: RNA processing > pre-mRNA splicing > spliceosome-associated non-snRNP MOS4-associated complex (MAC) > associated components

Genes assigned to this bin (1):
- Medtr1g112640
